L-lysine degradation via saccharopine pathway in Candidatus Pantoea edessiphila

Class: Amino-acid degradation. Proteins placed by automatic annotation (unreviewed entries).

Sub-pathway: glutaryl-CoA from L-lysine
Step 6 of 6: dihydrolipoyllysine-residue succinyltransferase (EC 2.3.1.61). Genes: CRV10_01345 (A0A2P5SX51)
  N(6)-[(R)-dihydrolipoyl]-L-lysyl-[protein] + succinyl-CoA = N(6)-[(R)-S(8)-succinyldihydrolipoyl]-L-lysyl-[protein] + CoA [RHEA:15213]
